Clusters of the STRING functional association network
Organism: Citrus sinensis

WRKY domain, and BSD domain: A0A067DJD5, A0A067DTF1, A0A067DUN6, A0A067EQJ5, A0A067EVZ3, A0A067EZZ3, A0A067F1G5, A0A067F4B5, A0A067F4G5, A0A067F5F0, A0A067F7F6, A0A067FE21, A0A067FJ68, A0A067FLP8, A0A067FLU3, A0A067FWF7, A0A067FZC2, A0A067G1I1, A0A067G2S2, A0A067G8Y4, A0A067GBL7, A0A067GDY4, A0A067GFB6, A0A067GHF7, A0A067GIK5, A0A067GRD9, A0A067GUV3, A0A067GVV9, A0A067GWH8, A0A067H147, A0A067H2M1, A0A067H2N9, A0A067H8Z4, A0A067HEP8
DNA binding domain, and BSD domain: A0A067DJD5, A0A067DTF1, A0A067EQJ5, A0A067EVZ3, A0A067F4B5, A0A067F4G5, A0A067F5F0, A0A067F7F6, A0A067FE21, A0A067FLP8, A0A067FLU3, A0A067FZC2, A0A067G1I1, A0A067G2S2, A0A067G8Y4, A0A067GBL7, A0A067GFB6, A0A067GHF7, A0A067GUV3, A0A067GVV9, A0A067GWH8, A0A067H147, A0A067H2M1, A0A067H2N9, A0A067H8Z4, A0A067HEP8
WRKY domain, and BSD domain: A0A067EQJ5, A0A067F4B5, A0A067F4G5, A0A067F5F0, A0A067FE21, A0A067FLP8, A0A067FZC2, A0A067G1I1, A0A067G2S2, A0A067GBL7, A0A067GFB6, A0A067GHF7, A0A067GUV3, A0A067GVV9, A0A067GWH8, A0A067H147, A0A067H2M1, A0A067H8Z4, A0A067HEP8
WRKY domain: A0A067EQJ5, A0A067F5F0, A0A067FE21, A0A067FLP8, A0A067FZC2, A0A067G1I1, A0A067G2S2, A0A067GFB6, A0A067GUV3, A0A067GVV9, A0A067GWH8, A0A067H8Z4, A0A067HEP8
Zn-cluster domain, and WRKY domain: A0A067FLP8, A0A067GFB6, A0A067GUV3, A0A067GWH8, A0A067H8Z4, A0A067HEP8
BSD domain  , and DNA binding domain: A0A067EQJ5, A0A067F5F0, A0A067FZC2, A0A067G1I1, A0A067G2S2
Mixed, incl. Expansin, and BSD domain: A0A067F4B5, A0A067F4G5, A0A067GBL7, A0A067GHF7, A0A067H147, A0A067H2M1
Expansin, and DNA binding domain: A0A067DJD5, A0A067DTF1, A0A067FLU3, A0A067G8Y4, A0A067H2N9
Mixed, incl. WRKY DNA -binding domain, and G-box binding protein MFMR: A0A067DUN6, A0A067EZZ3, A0A067FJ68, A0A067FWF7, A0A067GDY4, A0A067GIK5
Mixed, incl. Major pollen allergen Lol pI, and Potential DNA-binding domain: A0A067D3B9, A0A067D4P7, A0A067D8R0, A0A067DAP4, A0A067DFM5, A0A067DL91, A0A067DQL3, A0A067E349, A0A067E4G0, A0A067EFG7, A0A067FGF2, A0A067G3T7, A0A067GFE4, A0A067GKG6, A0A067GTY8, A0A067H1K3, A0A067H6E4, A0A067HFT0
Mixed, incl. Potential DNA-binding domain, and Chromatin modification-related protein Eaf7/MRGBP: A0A067D3B9, A0A067D4P7, A0A067D8R0, A0A067DAP4, A0A067DFM5, A0A067DL91, A0A067E349, A0A067EFG7, A0A067GKG6, A0A067H1K3
Potential DNA-binding domain, and Chromatin modification-related protein Eaf7/MRGBP: A0A067D8R0, A0A067DAP4, A0A067DL91, A0A067E349, A0A067GKG6
ABC transporters in lipid homeostasis, and Expansin: A0A067DQL3, A0A067GFE4, A0A067GTY8, A0A067H6E4, A0A067HFT0
Mixed, incl. Mpv17/PMP22, and Glycolipid transfer protein (GLTP): A0A067D971, A0A067DL96, A0A067DQA1, A0A067EUG9, A0A067F2W1, A0A067GAT7, A0A067GFG1
Mixed, incl. Amino acid transporter, transmembrane domain, and Metal-nicotianamine transporter YSL-like: A0A067CYU3, A0A067D3G5, A0A067D4N9, A0A067D7Z3, A0A067D8H7, A0A067DA93, A0A067DB10, A0A067DF04, A0A067DHN8, A0A067DHV6, A0A067DIS2, A0A067DJ58, A0A067DTH2, A0A067DTV8, A0A067DXL7, A0A067E4J0, A0A067E5W1, A0A067EE78, A0A067EKX6, A0A067EKZ0, A0A067ENK8, A0A067EPK9, A0A067EPY6, A0A067EQR1, A0A067ER00, A0A067ERC9, A0A067EU61, A0A067F3K6, A0A067F8C0, A0A067F956, A0A067F958, A0A067FCD6, A0A067FCS5, A0A067FKQ6, A0A067FNR5, A0A067FPF5, A0A067FPP1, A0A067FS92, A0A067FSL9, A0A067FYI1, A0A067G1S5, A0A067G4L2, A0A067G5Z4, A0A067G9X5, A0A067GBE9, A0A067GEW7, A0A067GFH2, A0A067GJU3, A0A067GK56, A0A067GLJ5, A0A067GM02, A0A067GMN0, A0A067GNN3, A0A067GNQ9, A0A067GYV5, A0A067H1A5, A0A067H1P4, A0A067H376, A0A067H637
Mixed, incl. Amino acid transporter, transmembrane domain, and Metal-nicotianamine transporter YSL-like: A0A067D3G5, A0A067D4N9, A0A067D7Z3, A0A067DA93, A0A067DB10, A0A067DIS2, A0A067DJ58, A0A067DTH2, A0A067DTV8, A0A067E4J0, A0A067E5W1, A0A067EE78, A0A067EKX6, A0A067EKZ0, A0A067ENK8, A0A067EPY6, A0A067EQR1, A0A067ER00, A0A067ERC9, A0A067F3K6, A0A067F8C0, A0A067F956, A0A067F958, A0A067FCD6, A0A067FCS5, A0A067FKQ6, A0A067FNR5, A0A067FPF5, A0A067FS92, A0A067FSL9, A0A067FYI1, A0A067G4L2, A0A067G5Z4, A0A067GEW7, A0A067GFH2, A0A067GJU3, A0A067GK56, A0A067GLJ5, A0A067GM02, A0A067GNN3, A0A067GYV5, A0A067H1A5, A0A067H376
Mixed, incl. Metal-nicotianamine transporter YSL-like, and Transmembrane amino acid transporter protein: A0A067D4N9, A0A067D7Z3, A0A067DA93, A0A067DB10, A0A067DIS2, A0A067DJ58, A0A067DTV8, A0A067E4J0, A0A067EE78, A0A067EKZ0, A0A067ENK8, A0A067EPY6, A0A067EQR1, A0A067ERC9, A0A067F3K6, A0A067F8C0, A0A067F956, A0A067F958, A0A067FCD6, A0A067FCS5, A0A067FNR5, A0A067FPF5, A0A067FSL9, A0A067FYI1, A0A067G4L2, A0A067G5Z4, A0A067GEW7, A0A067GFH2, A0A067GJU3, A0A067GK56, A0A067GLJ5, A0A067GYV5, A0A067H1A5
Mixed, incl. Transmembrane amino acid transporter protein, and Metal-nicotianamine transporter YSL-like: A0A067D4N9, A0A067D7Z3, A0A067DA93, A0A067DB10, A0A067DIS2, A0A067DJ58, A0A067DTV8, A0A067EE78, A0A067EKZ0, A0A067EPY6, A0A067EQR1, A0A067F3K6, A0A067F956, A0A067FCD6, A0A067FCS5, A0A067FNR5, A0A067FPF5, A0A067FSL9, A0A067FYI1, A0A067G4L2, A0A067GEW7, A0A067GFH2, A0A067GJU3, A0A067GK56, A0A067GLJ5, A0A067GYV5, A0A067H1A5
Mixed, incl. Transmembrane amino acid transporter protein, and B3 domain-containing protein REM16-like: A0A067D4N9, A0A067DA93, A0A067DTV8, A0A067EE78, A0A067EKZ0, A0A067EPY6, A0A067F3K6, A0A067FNR5, A0A067FYI1, A0A067GEW7, A0A067GLJ5, A0A067GYV5
Mixed, incl. Tryptophan transport, and Metal-nicotianamine transporter YSL-like: A0A067D4N9, A0A067DA93, A0A067EE78, A0A067EKZ0, A0A067FNR5, A0A067GLJ5, A0A067GYV5
Mixed, incl. Ureide permease, and Cystatin-like domain: A0A067D7Z3, A0A067DB10, A0A067DJ58, A0A067EQR1, A0A067FCD6, A0A067FCS5, A0A067FPF5, A0A067FSL9, A0A067G4L2, A0A067GFH2, A0A067GK56
Mixed, incl. Ureide permease, and Lipoxygenase: A0A067D7Z3, A0A067DJ58, A0A067EQR1, A0A067FCD6, A0A067FSL9, A0A067G4L2
Mixed, incl. Acidic amino acid transport, and Hypoxia induced protein conserved region: A0A067D3G5, A0A067DTH2, A0A067E5W1, A0A067EKX6, A0A067ER00, A0A067FKQ6, A0A067FS92, A0A067GM02, A0A067GNN3, A0A067H376
Mixed, incl. Ethylene-responsive protein kinase Le-CTR1, and Acidic amino acid transport: A0A067D3G5, A0A067EKX6, A0A067FKQ6, A0A067FS92, A0A067GNN3
Mitochondrial transcription initiation, and High mobility group protein HMGB, plant: A0A067EKR0, A0A067F831, A0A067FM68, A0A067FVT5, A0A067FVV0, HMG, A0A067G6H4, A0A067GAC8, A0A067GEA8, A0A067GRT5, A0A067GZH4, A0A067HGE4
Mixed, incl. Protease inhibitor, and Heavy metal binding protein HIPP-like: A0A067CYU3, A0A067D8H7, A0A067DF04, A0A067DHN8, A0A067DHV6, A0A067DXL7, A0A067EPK9, A0A067EU61, A0A067FPP1, A0A067GBE9, A0A067GMN0, A0A067H1P4, A0A067H637
Mixed, incl. Cystatin-like domain, and Ribosomal protein L18: A0A067CYU3, A0A067DHV6, A0A067DXL7, A0A067EU61, A0A067FPP1, A0A067GBE9, A0A067H637
Mitochondrial transcription initiation: A0A067EKR0, A0A067F831, A0A067FVT5, A0A067G6H4, A0A067GAC8, A0A067HGE4
Gamma interferon inducible lysosomal thiol reductase GILT, and Gdt1 family: A0A067F792, A0A067F7E8, A0A067FAU4, A0A067FRT2, A0A067FRT8, A0A067G0T4
Mixed, incl. Cupin, and Protein PIN-LIKES 2/6: A0A067FIZ5, A0A067FRQ6, A0A067FVW2, A0A067GGP2, A0A067GZ85
ABC-2 type transporter, and Hpt domain: A0A067D3B6, A0A067D3Q5, A0A067DCD4, A0A067DE58, A0A067DEJ1, A0A067DEK4, A0A067DHT8, A0A067DI76, A0A067DLJ7, A0A067DMR7, A0A067DPF9, A0A067DRT2, A0A067DU84, A0A067DVR0, A0A067DXD7, A0A067E073, A0A067E4Q1, A0A067ET27, A0A067EWG6, A0A067F105, A0A067F137, A0A067F143, A0A067F434, A0A067F4N5, A0A067F4X0, A0A067F4Y5, A0A067F710, A0A067F8N2, A0A067FTV1, A0A067FV84, A0A067GQL6, A0A067GWK8
ABC-2 type transporter: A0A067DCD4, A0A067DE58, A0A067DEK4, A0A067DHT8, A0A067DI76, A0A067DLJ7, A0A067DMR7, A0A067DRT2, A0A067DU84, A0A067E073, A0A067ET27, A0A067EWG6, A0A067F105, A0A067F4N5, A0A067F4X0, A0A067F4Y5, A0A067FTV1, A0A067FV84
ABC-2 type transporter: A0A067DCD4, A0A067DE58, A0A067DEK4, A0A067DHT8, A0A067DI76, A0A067DRT2, A0A067DU84, A0A067E073, A0A067EWG6, A0A067F4N5, A0A067F4X0, A0A067FV84
ABC-transporter N-terminal, and ABC-2 type transporter: A0A067DEK4, A0A067DRT2, A0A067E073, A0A067F4N5, A0A067FV84
Mixed, incl. ATP-binding cassette transporter, PDR-like subfamily G, domain 1, and Hpt domain: A0A067D3B6, A0A067D3Q5, A0A067DEJ1, A0A067DPF9, A0A067DVR0, A0A067DXD7, A0A067E4Q1, A0A067F137, A0A067F143, A0A067F434, A0A067F710, A0A067F8N2, A0A067GQL6, A0A067GWK8
Mixed, incl. Hpt domain, and Protein of unknown function PDDEXK-like: A0A067D3B6, A0A067D3Q5, A0A067DEJ1, A0A067F434, A0A067GQL6
Mixed, incl. Endosulphine, and Divergent PAP2 family: A0A067DPF9, A0A067DXD7, A0A067E4Q1, A0A067F710, A0A067F8N2, A0A067GWK8
Mixed, incl. Protein ENHANCED DISEASE RESISTANCE 2-like, and Negative regulation of ERAD pathway: A0A067D0N7, A0A067D7Z9, A0A067D911, A0A067DBP0, A0A067DID5, A0A067DJ44, A0A067DLJ8, A0A067DP74, A0A067DW36, A0A067EG90, A0A067EK60, A0A067ESV1, A0A067ET19, A0A067ET31, A0A067EVL4, A0A067EVM3, A0A067F448, A0A067FJ30, A0A067GXF0, A0A067H4T8, A0A067H9J2
Mixed, incl. Protein ENHANCED DISEASE RESISTANCE 2-like, and SPXM, SPX domain: A0A067D911, A0A067DLJ8, A0A067DP74, A0A067EG90, A0A067EK60, A0A067ESV1, A0A067ET31, A0A067FJ30, A0A067GXF0, A0A067H4T8, A0A067H9J2
Mixed, incl. SPXM, SPX domain, and Protein ENHANCED DISEASE RESISTANCE 2-like: A0A067D911, A0A067DP74, A0A067EG90, A0A067GXF0, A0A067H4T8, A0A067H9J2
